# Methane metabolism - Candidatus Viadribacter manganicus
KEGG pathway cbot00680
Organism: Candidatus Viadribacter manganicus (Prokaryotes > Bacteria > Alphaproteobacteria > Viadribacter)
Projected from a reference pathway through KEGG orthologs, so not all of it need apply to this organism.
Class: Metabolism > Energy metabolism

[Serine biosynthesis, glycerate-3P => serine (module M00020, complete in this genome)]
1. 3-Phospho-D-glycerate => 3-Phosphonooxypyruvate. 3-Phospho-D-glycerate + NAD+ <=> 3-Phosphonooxypyruvate + NADH + H+ (R01513, EC 1.1.1.95). Catalysed by D-3-phosphoglycerate dehydrogenase / 2-oxoglutarate reductase: ATE48_04610.
2. 3-Phosphonooxypyruvate => O-Phospho-L-serine. O-Phospho-L-serine + 2-Oxoglutarate <=> 3-Phosphonooxypyruvate + L-Glutamate (R04173, EC 2.6.1.52). Catalysed by phosphoserine aminotransferase: ATE48_04615.
3. O-Phospho-L-serine => L-Serine. O-Phospho-L-serine + H2O <=> L-Serine + Orthophosphate (R00582, EC 3.1.3.3). Catalysed by phosphoserine phosphatase: ATE48_15755.

[Further reactions]
- Glycine => L-Serine. 5,10-Methylenetetrahydrofolate + Glycine + H2O <=> Tetrahydrofolate + L-Serine (R00945, EC 2.1.2.1). Catalysed by glycine hydroxymethyltransferase: glyA (ATE48_01155).
- 2-Phospho-D-glycerate <=> Phosphoenolpyruvate. 2-Phospho-D-glycerate <=> Phosphoenolpyruvate + H2O (R00658, EC 4.2.1.11). Catalysed by enolase 1/2/3: eno (ATE48_00595).
- Oxaloacetate => (S)-Malate. (S)-Malate + NAD+ <=> Oxaloacetate + NADH + H+ (R00342, EC 1.1.1.37). Catalysed by malate dehydrogenase: ATE48_10030.
- L-Malyl-CoA => Glyoxylate. L-Malyl-CoA <=> Acetyl-CoA + Glyoxylate (R00473, EC 4.1.3.24). Catalysed by malyl-CoA/(S)-citramalyl-CoA lyase: ATE48_06115.
- Acetate <=> Acetyl-CoA. ATP + Acetate + CoA <=> AMP + Diphosphate + Acetyl-CoA (R00235, EC 6.2.1.1). Catalysed by acetyl-CoA synthetase: ATE48_11475.
- (2R)-3-Sulfolactate => 3-Sulfopyruvate. (2R)-3-Sulfolactate + NAD+ <=> 3-Sulfopyruvate + NADH + H+ (R07136, EC 1.1.1.37). Catalysed by malate dehydrogenase: ATE48_10030.
- Glycerone phosphate <=> D-Fructose 1,6-bisphosphate. D-Fructose 1,6-bisphosphate <=> Glycerone phosphate + D-Glyceraldehyde 3-phosphate (R01068, EC 4.1.2.13). Catalysed by fructose-bisphosphate aldolase, class I: ATE48_06360.
- D-Fructose 1,6-bisphosphate => D-Fructose 6-phosphate. D-Fructose 1,6-bisphosphate + H2O <=> D-Fructose 6-phosphate + Orthophosphate (R00762, EC 3.1.3.11). Catalysed by fructose-1,6-bisphosphatase II / sedoheptulose-1,7-bisphosphatase: glpX (ATE48_01000), glpX (ATE48_14525).
- L-Serine => 5,10-Methylenetetrahydromethanopterin. L-Serine + 5,6,7,8-Tetrahydromethanopterin <=> 5,10-Methylenetetrahydromethanopterin + Glycine + H2O (R09099, EC 2.1.2.1). Catalysed by glycine hydroxymethyltransferase: glyA.
- 2-Phospho-D-glycerate <=> 3-Phospho-D-glycerate (R01518, EC 5.4.2.11). Catalysed by 2,3-bisphosphoglycerate-dependent phosphoglycerate mutase: gpmA (ATE48_13465).
- Coenzyme F420 => Coenzyme F420-3. ATP + Coenzyme F420 + L-Glutamate <=> ADP + Coenzyme F420-3 + Orthophosphate (R09401, EC 6.3.2.32). Catalysed by gamma-F420-2:alpha-L-glutamate ligase: ATE48_15055.
- S-(Hydroxymethyl)glutathione => S-Formylglutathione. S-(Hydroxymethyl)glutathione + NAD+ <=> S-Formylglutathione + NADH + H+ (R06983, EC 1.1.1.284). Catalysed by S-(hydroxymethyl)glutathione dehydrogenase / alcohol dehydrogenase: ATE48_11760.
- S-Formylglutathione => Formate. S-Formylglutathione + H2O <=> Formate + Glutathione (R00527, EC 3.1.2.12). Catalysed by S-formylglutathione hydrolase: ATE48_11775.

[Modules complete in this genome]
- Serine biosynthesis, glycerate-3P => serine (M00020)
